A KEGG organism pathway
Organism: Flavobacterium humidisoli (Prokaryotes > Bacteria > Bacteroidota > Flavobacterium)
Derived from the reference map by orthology, which does not show that the pathway is active here.

Genes
  M0M44_12540: formylglycine-generating enzyme family protein [K13444; EC 1.8.3.7]
  M0M44_21005: TMEM175 family protein [K24915]
  M0M44_08050: glycosyl hydrolase [K01201; EC 3.2.1.45]
  M0M44_08055: glycosyl hydrolase [K01201; EC 3.2.1.45]
  M0M44_08060: glucosylceramidase [K01201; EC 3.2.1.45]
  M0M44_08080: glucosylceramidase [K01201; EC 3.2.1.45]
  M0M44_09855: RICIN domain-containing protein [K01201; EC 3.2.1.45]
  M0M44_00845: beta-glucuronidase [K01195; EC 3.2.1.31]
  M0M44_19810: beta-glucuronidase [K01195; EC 3.2.1.31]
  M0M44_19225: alpha-L-fucosidase [K01206; EC 3.2.1.51]
  M0M44_19285: alpha-L-fucosidase [K01206; EC 3.2.1.51]
  M0M44_03630: family 20 glycosylhydrolase [K12373; EC 3.2.1.52]
  M0M44_11295: glycoside hydrolase family 20 protein [K12373; EC 3.2.1.52]
  M0M44_19235: family 20 glycosylhydrolase [K12373; EC 3.2.1.52]
  M0M44_21105: beta-N-acetylhexosaminidase [K12373; EC 3.2.1.52]
  M0M44_22420: family 20 glycosylhydrolase [K12373; EC 3.2.1.52]
  M0M44_10715: glycoside hydrolase family 2 protein [K01192; EC 3.2.1.25]
  M0M44_19240: N(4)-(beta-N-acetylglucosaminyl)-L-asparaginase [K01444; EC 3.5.1.26]

Name of this pathway: Lysosome - Flavobacterium humidisoli
KEGG pathway fhu04142
Class: Cellular Processes > Transport and catabolism
